Organism: Dyella psychrodurans. Proteins placed by automatic annotation (unreviewed entries).

Sub-pathway: sulfite from sulfate
Step 1 of 3: sulfate adenylyltransferase (EC 2.7.7.4). Genes: cysD (DWU99_12905, A0A370X510)
  sulfate + ATP + H(+) = adenosine 5'-phosphosulfate + diphosphate [RHEA:18133]
Step 1 of 3: sulfate adenylyltransferase (EC 2.7.7.4); adenylyl-sulfate kinase (EC 2.7.1.25). Genes: cysC (DWU99_18915, A0A370WX00), cysC (DWU99_12910, A0A370X4S6)
  sulfate + ATP + H(+) = adenosine 5'-phosphosulfate + diphosphate [RHEA:18133]
  adenosine 5'-phosphosulfate + ATP = 3'-phosphoadenylyl sulfate + ADP + H(+) [RHEA:24152]
Step 3 of 3: phosphoadenylyl-sulfate reductase (thioredoxin) (EC 1.8.4.8). Genes: cysH (DWU99_18910, A0A370WX84)
  [thioredoxin]-disulfide + sulfite + adenosine 3',5'-bisphosphate + 2 H(+) = [thioredoxin]-dithiol + 3'-phosphoadenylyl sulfate [RHEA:11724]

Sub-pathway: hydrogen sulfide from sulfite (NADPH route)
Step 1 of 1: assimilatory sulfite reductase (NADPH) (EC 1.8.1.2). Genes: DWU99_18900 (A0A370WWZ2), cysI (DWU99_18905, A0A370WX42)
  hydrogen sulfide + 3 NADP(+) + 3 H2O = sulfite + 3 NADPH + 4 H(+) [RHEA:13801]

Pathway: hydrogen sulfide biosynthesis (sulfur metabolism) in Dyella psychrodurans.
